Orientia tsutsugamushi TW-22

Carbohydrate-active enzymes of this genome, by CAZy family (locus or protein name [GenBank protein]).
Taxonomy ID: 784
Lineage: cellular organisms; Bacteria; Pseudomonadati; Pseudomonadota; Alphaproteobacteria; Rickettsiales; Rickettsiaceae; Rickettsieae; Orientia
Glycoside Hydrolases (GH) in 2 proteins; GlycosylTransferases (GT) in 5 proteins

GH23
  QU600_000645 [XAF72989.1]
GHnc
  QU600_000141 [XAF72618.1]
GT2
  QU600_000742 [XAF73068.1]
GT4
  QU600_000647 [XAF72991.1]
GT28
  QU600_001128 (MurG) [XAF71711.1]
GT119
  QU600_001129 [XAF71712.1]
  QU600_002187 (RodA) [XAF72498.1]